Organism: Rosa chinensis

Inferred computationally, by protein orthology, from the curated rice pathway; names of forms and residue numbers follow that pathway's proteins.

Steps, following the curated links (steps without a link are placed after those that make their inputs):

Step 1. phosphomethylpyrimidine kinase
Inputs: hydroxymethylpyrimidine phosphate + ATP
Outputs: 4-amino-5-hydroxymethyl-2-methylpyrimidine-pyrophosphate + ADP
Location: cytosol
Catalysed by: LOC112179911, phosphomethylpyrimidine kinase activity (EC 2.7.4.7)
Where:
  hydroxymethylpyrimidine phosphate = 4-amino-2-methyl-5-phosphooxymethylpyrimidine
  4-amino-5-hydroxymethyl-2-methylpyrimidine-pyrophosphate = 4-amino-2-methyl-5-diphosphooxymethylpyrimidine
Leads to: step 2

Step 2. thiamine-phosphate diphosphorylase
Inputs: 4-methyl-5-(beta-hydroxyethyl)thiazole phosphate + 4-amino-5-hydroxymethyl-2-methylpyrimidine-pyrophosphate
Outputs: TMP + PPi
Location: cytosol
Catalysed by: LOC112179911, thiamine-phosphate diphosphorylase activity (EC 2.5.1.3)
Where:
  4-methyl-5-(beta-hydroxyethyl)thiazole phosphate = 4-methyl-5-(2-phosphonooxyethyl)thiazole
  TMP = thiamine(1+) monophosphate

Step 3. 1-deoxy-D-xylulose-5-phosphate synthase
Inputs: D-glyceraldehyde-3-phosphate + PYR
Outputs: 1-deoxy-D-xylulose 5-phosphate + CO2
Location: cytosol
Catalysed by: 1-deoxy-D-xylulose-5-phosphate synthase, 1-deoxy-D-xylulose-5-phosphate synthase activity (EC 2.2.1.7)
Where:
  D-glyceraldehyde-3-phosphate = glyceraldehyde 3-phosphate
  PYR = pyruvate
  1-deoxy-D-xylulose-5-phosphate synthase = any of RchiOBHm_Chr4g0403701, LOC112173543

Genes (3): LOC112173543, LOC112179911, RchiOBHm_Chr4g0403701

Pathway: Thiamine biosynthesis
Plant Reactome R-RCH-1119629; GO: thiamine biosynthetic process (GO:0009228)

Part of: Cofactor biosyntheses